Pyrimidine metabolism - Treponema primitia
KEGG pathway tpi00240
Organism: Treponema primitia (Prokaryotes > Bacteria > Spirochaetota > Treponema)
The steps and any description are KEGG's general ones. This genome's genes are matched to them by orthology.
Class: Metabolism > Nucleotide metabolism

## Pyrimidine ribonucleotide biosynthesis, UMP => UDP/UTP,CDP/CTP (module M00052, complete in this genome)
(1) UMP <=> UDP. ATP + UMP <=> ADP + UDP (R00158, EC 2.7.4.22). Catalysed by uridylate kinase: TREPR_1622.
(2) UDP <=> UTP. ATP + UDP <=> ADP + UTP (R00156, EC 2.7.4.6). Catalysed by nucleoside-diphosphate kinase: TREPR_0612.
(3) UTP => CTP. ATP + UTP + Ammonia <=> ADP + Orthophosphate + CTP (R00571, EC 6.3.4.2). Catalysed by CTP synthase: pyrG (TREPR_3014). Alternatively: ATP + UTP + L-Glutamine + H2O <=> ADP + Orthophosphate + CTP + L-Glutamate (R00573, EC 6.3.4.2). Catalysed by CTP synthase: pyrG.
(4) CTP <=> CDP. ATP + CDP <=> ADP + CTP (R00570, EC 2.7.4.6). Catalysed by nucleoside-diphosphate kinase: TREPR_0612.

## Pyrimidine degradation, uracil => beta-alanine, thymine => 3-aminoisobutanoate (module M00046, partly present)
(1) Uracil <=> 5,6-Dihydrouracil. 5,6-Dihydrouracil + NAD+ <=> Uracil + NADH + H+ (R00977, EC 1.3.1.1). Catalysed by dihydropyrimidine dehydrogenase (NAD+) subunit PreA: TREPR_0425.
(2) 5,6-Dihydrouracil <=> 3-Ureidopropionate. 5,6-Dihydrouracil + H2O <=> 3-Ureidopropionate (R02269, EC 3.5.2.2). Catalysed by dihydropyrimidinase: hydA (TREPR_0426).
(3) 3-Ureidopropionate => beta-Alanine. 3-Ureidopropionate + H2O <=> beta-Alanine + CO2 + Ammonia (R00905, EC 3.5.1.6). Catalysed by beta-ureidopropionase / N-carbamoyl-L-amino-acid hydrolase: TREPR_0424.
(4) New starting compound: Thymine <=> (R)-5,6-Dihydrothymine. (R)-5,6-Dihydrothymine + NAD+ <=> Thymine + NADH + H+ (R11026, EC 1.3.1.1). Catalysed by dihydropyrimidine dehydrogenase (NAD+) subunit PreA: TREPR_0425.
(5) (R)-5,6-Dihydrothymine <=> (R)-3-Ureidoisobutyrate. (R)-5,6-Dihydrothymine + H2O <=> (R)-3-Ureidoisobutyrate (R03055, EC 3.5.2.2). Catalysed by dihydropyrimidinase: hydA.
(6) (R)-3-Ureidoisobutyrate => (R)-3-Amino-2-methylpropanoate. (R)-3-Ureidoisobutyrate + H2O <=> (R)-3-Amino-2-methylpropanoate + CO2 + Ammonia (R04666, EC 3.5.1.6). Catalysed by beta-ureidopropionase / N-carbamoyl-L-amino-acid hydrolase: TREPR_0424.

## De novo pyrimidine biosynthesis, glutamine (+ PRPP) => UMP (module M00051, partly present)
(1) L-Glutamine => Carbamoyl phosphate. 2 ATP + L-Glutamine + HCO3- + H2O <=> 2 ADP + Orthophosphate + L-Glutamate + Carbamoyl phosphate (R00575, EC 6.3.5.5). Catalysed by carbamoyl-phosphate synthase large subunit: carB (TREPR_1775).
(2) Carbamoyl phosphate => N-Carbamoyl-L-aspartate. Carbamoyl phosphate + L-Aspartate <=> Orthophosphate + N-Carbamoyl-L-aspartate (R01397, EC 2.1.3.2). Catalysed by aspartate carbamoyltransferase catalytic subunit: pyrB (TREPR_3502); aspartate carbamoyltransferase regulatory subunit: TREPR_3501.
(3) N-Carbamoyl-L-aspartate <=> (S)-Dihydroorotate. (S)-Dihydroorotate + H2O <=> N-Carbamoyl-L-aspartate (R01993, EC 3.5.2.3). Catalysed by dihydroorotase: TREPR_3500.
(4) (S)-Dihydroorotate <=> Orotate. (S)-Dihydroorotate + NAD+ <=> Orotate + H+ + NADH (R01869, EC 1.3.1.14). Catalysed by dihydroorotate dehydrogenase electron transfer subunit: TREPR_3499; dihydroorotate dehydrogenase (NAD+) catalytic subunit: TREPR_3498.
(5) Orotate + 5-Phospho-alpha-D-ribose 1-diphosphate <=> Orotidine 5'-phosphate. Orotidine 5'-phosphate + Diphosphate <=> Orotate + 5-Phospho-alpha-D-ribose 1-diphosphate (R01870, EC 2.4.2.10). Catalysed by orotate phosphoribosyltransferase: pyrE (TREPR_1421).
(6) Orotidine 5'-phosphate => UMP. Orotidine 5'-phosphate <=> UMP + CO2 (R00965, EC 4.1.1.23). Catalysed by orotidine-5'-phosphate decarboxylase: pyrF (TREPR_3494).

## Pyrimidine deoxyribonucleotide biosynthesis, UDP => dTTP (module M00938, partly present)
(1) UDP => dUDP. dUDP + Thioredoxin disulfide + H2O <=> Thioredoxin + UDP (R02018, EC 1.17.4.1). Catalysed by ribonucleoside-diphosphate reductase alpha chain: TREPR_3178.
(2) dUDP <=> dUTP. ATP + dUDP <=> ADP + dUTP (R02331, EC 2.7.4.6). Catalysed by nucleoside-diphosphate kinase: TREPR_0612.
(3) dUTP => dUMP. dUTP + H2O <=> dUMP + Diphosphate (R02100, EC 3.6.1.23). Catalysed by dUTP diphosphatase: TREPR_1762.
(4) dUMP => dTMP. 5,10-Methylenetetrahydrofolate + dUMP + NADPH + H+ <=> Tetrahydrofolate + dTMP + NADP+ (R06613, EC 2.1.1.148). Catalysed by thymidylate synthase (FAD): thyX (TREPR_3849).
(5) dTMP => dTDP. ATP + dTMP <=> ADP + dTDP (R02094, EC 2.7.4.9). Catalysed by dTMP kinase: tmk (TREPR_2634).
(6) dTDP <=> dTTP. ATP + dTDP <=> ADP + dTTP (R02093, EC 2.7.4.6). Catalysed by nucleoside-diphosphate kinase: TREPR_0612.

## Deoxyribonucleotide biosynthesis, ADP/GDP/CDP/UDP => dATP/dGTP/dCTP/dUTP (module M00053, partly present)
(1) ADP => dADP. dADP + Thioredoxin disulfide + H2O <=> Thioredoxin + ADP (R02017, EC 1.17.4.1). Catalysed by ribonucleoside-diphosphate reductase alpha chain: TREPR_3178.
(2) dADP => dATP. ATP + dADP <=> ADP + dATP (R01137, EC 2.7.4.6). Catalysed by nucleoside-diphosphate kinase: TREPR_0612.
(3) New starting compound: GDP => dGDP. dGDP + Thioredoxin disulfide + H2O <=> GDP + Thioredoxin (R02019, EC 1.17.4.1). Catalysed by ribonucleoside-diphosphate reductase alpha chain: TREPR_3178.
(4) dGDP => dGTP. ATP + dGDP <=> ADP + dGTP (R01857, EC 2.7.4.6). Catalysed by nucleoside-diphosphate kinase: TREPR_0612.
(5) New starting compound: CDP => dCDP. dCDP + Thioredoxin disulfide + H2O <=> Thioredoxin + CDP (R02024, EC 1.17.4.1). Catalysed by ribonucleoside-diphosphate reductase alpha chain: TREPR_3178.
(6) dCDP <=> dCTP. ATP + dCDP <=> ADP + dCTP (R02326, EC 2.7.4.6). Catalysed by nucleoside-diphosphate kinase: TREPR_0612.
(7) New starting compound: UDP => dUDP. Reaction R02018 (TREPR_3178), as in step 1 of module M00938.
(8) dUDP <=> dUTP. Reaction R02331 (TREPR_0612), as in step 2 of module M00938.

## Further reactions
- Uracil => UMP. UMP + Diphosphate <=> Uracil + 5-Phospho-alpha-D-ribose 1-diphosphate (R00966, EC 2.4.2.9). Catalysed by uracil phosphoribosyltransferase: TREPR_2647.
- UMP => Uridine. UMP + H2O <=> Uridine + Orthophosphate (R00963, EC 3.1.3.5). Catalysed by 5'/3'-nucleotidase: TREPR_2800; 5'-nucleotidase / UDP-sugar diphosphatase: TREPR_3569, TREPR_1357, TREPR_2839, TREPR_2953.
- Uridine => UMP. ATP + Uridine <=> ADP + UMP (R00964, EC 2.7.1.48). Catalysed by uridine kinase: TREPR_3490.
- Uracil <=> Pseudouridine 5'-phosphate. Uracil + D-Ribose 5-phosphate <=> Pseudouridine 5'-phosphate + H2O (R01055, EC 4.2.1.70). Catalysed by pseudouridylate synthase: TREPR_3756.
- Uridine => UMP. UTP + Uridine <=> UDP + UMP (R00967). Catalysed by uridine kinase: TREPR_3490.
- Uridine => UMP. GTP + Uridine <=> GDP + UMP (R00968, EC 2.7.1.48). Catalysed by uridine kinase: TREPR_3490.
- Uridine => UMP. ITP + Uridine <=> IDP + UMP (R00970). Catalysed by uridine kinase: TREPR_3490.
- Uridine <=> Uracil. Uridine + Orthophosphate <=> Uracil + alpha-D-Ribose 1-phosphate (R01876, EC 2.4.2.2). Catalysed by pyrimidine-nucleoside phosphorylase: TREPR_1002.
- Uridine => UMP. dGTP + Uridine <=> dGDP + UMP (R01880). Catalysed by uridine kinase: TREPR_3490.
- Uridine => UMP. dTTP + Uridine <=> dTDP + UMP (R02097). Catalysed by uridine kinase: TREPR_3490.
- Uridine => UMP. dCTP + Uridine <=> dCDP + UMP (R02327). Catalysed by uridine kinase: TREPR_3490.
- Uridine => UMP. dUTP + Uridine <=> dUDP + UMP (R02332). Catalysed by uridine kinase: TREPR_3490.
- dUMP => dUDP. ATP + dUMP <=> ADP + dUDP (R02098, EC 2.7.4.9). Catalysed by dTMP kinase: tmk.
- dUMP => Deoxyuridine. dUMP + H2O <=> Deoxyuridine + Orthophosphate (R02102, EC 3.1.3.5). Catalysed by 5'/3'-nucleotidase: TREPR_2800; 5'-nucleotidase / UDP-sugar diphosphatase: TREPR_3569, TREPR_1357, TREPR_2839, TREPR_2953.
- Deoxyuridine <=> Uracil. Deoxyuridine + Orthophosphate <=> Uracil + 2-Deoxy-D-ribose 1-phosphate (R02484, EC 2.4.2.2). Catalysed by pyrimidine-nucleoside phosphorylase: TREPR_1002.
- dTMP => Thymidine. dTMP + H2O <=> Thymidine + Orthophosphate (R01569, EC 3.1.3.5). Catalysed by 5'/3'-nucleotidase: TREPR_2800; 5'-nucleotidase / UDP-sugar diphosphatase: TREPR_3569, TREPR_1357, TREPR_2839, TREPR_2953.
- Thymidine <=> Thymine + 2-Deoxy-D-ribose 1-phosphate. Thymidine + Orthophosphate <=> Thymine + 2-Deoxy-D-ribose 1-phosphate (R01570, EC 2.4.2.2). Catalysed by pyrimidine-nucleoside phosphorylase: TREPR_1002.
- dTTP => dTMP. dTTP + H2O <=> dTMP + Diphosphate (R11323, EC 3.6.1.-). Catalysed by nucleoside triphosphate pyrophosphatase: maf (TREPR_2669).
- UTP => UMP. UTP + H2O <=> UMP + Diphosphate (R00662, EC 3.6.1.-). Catalysed by nucleoside triphosphate pyrophosphatase: maf.
- UTP => dUTP. UTP + Formate <=> dUTP + CO2 + H2O (R11635, EC 1.1.98.6). Catalysed by ribonucleoside-triphosphate reductase (formate): nrdD (TREPR_0510).
- CTP => CMP. CTP + H2O <=> CMP + Diphosphate (R00515, EC 3.6.1.-). Catalysed by nucleoside triphosphate pyrophosphatase: maf.
- Cytosine <=> Cytidine. Cytidine + Orthophosphate <=> Cytosine + alpha-D-Ribose 1-phosphate (R02296, EC 2.4.2.2). Catalysed by pyrimidine-nucleoside phosphorylase: TREPR_1002.
- Cytidine => CMP. ATP + Cytidine <=> ADP + CMP (R00513, EC 2.7.1.48). Catalysed by uridine kinase: TREPR_3490.
- CMP => Cytidine. CMP + H2O <=> Cytidine + Orthophosphate (R00511, EC 3.1.3.5). Catalysed by 5'/3'-nucleotidase: TREPR_2800; 5'-nucleotidase / UDP-sugar diphosphatase: TREPR_3569, TREPR_1357, TREPR_2839, TREPR_2953.
- Cytidine => CMP. UTP + Cytidine <=> UDP + CMP (R00516). Catalysed by uridine kinase: TREPR_3490.
- CMP <=> CDP. ATP + CMP <=> ADP + CDP (R00512, EC 2.7.4.25). Catalysed by CMP/dCMP kinase: TREPR_2412.
- dCMP => dUMP. dCMP + H2O <=> dUMP + Ammonia (R01663, EC 3.5.4.12). Catalysed by dCMP deaminase: TREPR_2477.
- dCMP => Deoxycytidine. dCMP + H2O <=> Deoxycytidine + Orthophosphate (R01664, EC 3.1.3.5). Catalysed by 5'/3'-nucleotidase: TREPR_2800; 5'-nucleotidase / UDP-sugar diphosphatase: TREPR_3569, TREPR_1357, TREPR_2839, TREPR_2953.
- dCMP <=> dCDP. ATP + dCMP <=> ADP + dCDP (R01665, EC 2.7.4.25). Catalysed by CMP/dCMP kinase: TREPR_2412.
- 2'-Deoxy-5-hydroxymethylcytidine-5'-diphosphate => 2'-Deoxy-5-hydroxymethylcytidine-5'-triphosphate. 2'-Deoxy-5-hydroxymethylcytidine-5'-diphosphate + ATP <=> 2'-Deoxy-5-hydroxymethylcytidine-5'-triphosphate + ADP (R00139, EC 2.7.4.6). Catalysed by nucleoside-diphosphate kinase: TREPR_0612.
- Deoxycytidine => Deoxyuridine. Deoxycytidine + H2O <=> Deoxyuridine + Ammonia (R02485, EC 3.5.4.5). Catalysed by cytidine deaminase: cdd (TREPR_1802).
- Cytidine => CMP. GTP + Cytidine <=> GDP + CMP (R00517, EC 2.7.1.48). Catalysed by uridine kinase: TREPR_3490.
- Cytidine => CMP. dATP + Cytidine <=> dADP + CMP (R01548). Catalysed by uridine kinase: TREPR_3490.
- Cytidine => Uridine. Cytidine + H2O <=> Uridine + Ammonia (R01878, EC 3.5.4.5). Catalysed by cytidine deaminase: cdd.
- Cytidine => CMP. dGTP + Cytidine <=> dGDP + CMP (R02091). Catalysed by uridine kinase: TREPR_3490.
- Cytidine => CMP. dCTP + Cytidine <=> dCDP + CMP (R02371). Catalysed by uridine kinase: TREPR_3490.
- Cytidine => CMP. dUTP + Cytidine <=> dUDP + CMP (R02372). Catalysed by uridine kinase: TREPR_3490.
- CTP => dCTP. CTP + Formate <=> dCTP + CO2 + H2O (R11636, EC 1.1.98.6). Catalysed by ribonucleoside-triphosphate reductase (formate): nrdD.
- 2',3'-Cyclic UMP => 3'-UMP. 2',3'-Cyclic UMP + H2O <=> 3'-UMP (R03538, EC 3.1.4.16). Catalysed by 2',3'-cyclic-nucleotide 2'-phosphodiesterase / 3'-nucleotidase: TREPR_1742; 2',3'-cyclic-nucleotide 2'-phosphodiesterase: TREPR_3039.
- 3'-UMP => Uridine. 3'-UMP + H2O <=> Uridine + Orthophosphate (R01877, EC 3.1.3.6). Catalysed by 2',3'-cyclic-nucleotide 2'-phosphodiesterase / 3'-nucleotidase: TREPR_1742; 5'/3'-nucleotidase: TREPR_2800.
- 2',3'-Cyclic CMP => 3'-CMP. 2',3'-Cyclic CMP + H2O <=> 3'-CMP (R03929, EC 3.1.4.16). Catalysed by 2',3'-cyclic-nucleotide 2'-phosphodiesterase / 3'-nucleotidase: TREPR_1742; 2',3'-cyclic-nucleotide 2'-phosphodiesterase: TREPR_3039.
- 3'-CMP => Cytidine. 3'-CMP + H2O <=> Cytidine + Orthophosphate (R02370, EC 3.1.3.6). Catalysed by 2',3'-cyclic-nucleotide 2'-phosphodiesterase / 3'-nucleotidase: TREPR_1742; 5'/3'-nucleotidase: TREPR_2800.

## Modules complete in this genome
- Pyrimidine ribonucleotide biosynthesis, UMP => UDP/UTP,CDP/CTP (M00052)
